MapMan bin: Nucleotide metabolism > purines > ribonucleotide (RN) anabolism > adenylosuccinate lyase
Species: Eragrostis curvula
Database: MapMan bin assignment (PLAZA 5.0)
Identifier: 6.1.1.8
Parent bin: Nucleotide metabolism > purines > ribonucleotide (RN) anabolism

Genes assigned to this bin (1):
- EJB05_06883
